Organism: Glycine soja
Source: PlantRegMap
Method: promoter scan with the factor's binding motif, no further support

Genes with the motif in their promoter (1869):
glysoja_030802, glysoja_032834, glysoja_005446, glysoja_016241, glysoja_037993, glysoja_026843, glysoja_027107, glysoja_024892, glysoja_042467, glysoja_022081, glysoja_041949, glysoja_021547, glysoja_015339, glysoja_007121, glysoja_004249, glysoja_009821, glysoja_012259, glysoja_048154, glysoja_038759, glysoja_039448, glysoja_026188, glysoja_044247, glysoja_020348, glysoja_020585, glysoja_016985,
glysoja_006849, glysoja_022699, glysoja_025488, glysoja_009142, glysoja_020183, glysoja_043522, glysoja_000079, glysoja_032434, glysoja_047148, glysoja_005964, glysoja_029764, glysoja_015850, glysoja_009082, glysoja_001228, glysoja_030107, glysoja_019194, glysoja_017336, glysoja_039899, glysoja_013902, glysoja_037179, glysoja_047909, glysoja_024932, glysoja_050247, glysoja_043120, glysoja_008000,
glysoja_037712, glysoja_018746, glysoja_040302, glysoja_022015, glysoja_000259, glysoja_006155, glysoja_032676, glysoja_022894, glysoja_044167, glysoja_032229, glysoja_016521, glysoja_004814, glysoja_028179, glysoja_030945, glysoja_002508, glysoja_014342, glysoja_003597, glysoja_022568, glysoja_042016, glysoja_013339, glysoja_005641, glysoja_002089, glysoja_030257, glysoja_032140, glysoja_039659,
glysoja_038059, glysoja_006275, glysoja_000521, glysoja_008357, glysoja_046212, glysoja_010156, glysoja_039259, glysoja_008070, glysoja_035243, glysoja_016674, glysoja_029738, glysoja_014928, glysoja_022227, glysoja_046951, glysoja_028258, glysoja_046803, glysoja_008175, glysoja_047998, glysoja_000299, glysoja_000233, glysoja_005846, glysoja_016865, glysoja_005738, glysoja_029055, glysoja_020656,
glysoja_002166, glysoja_029338, glysoja_010868, glysoja_013381, glysoja_000184, glysoja_021879, glysoja_028464, glysoja_043512, glysoja_005571, glysoja_041775, glysoja_019730, glysoja_034983, glysoja_004950, glysoja_021476, glysoja_022676, glysoja_037207, glysoja_032302, glysoja_031866, glysoja_007699, glysoja_050388, glysoja_049883, glysoja_022443, glysoja_047510, glysoja_027906, glysoja_016009,
glysoja_043146, glysoja_016378, glysoja_019115, glysoja_032812, glysoja_002462, glysoja_008551, glysoja_005319, glysoja_044949, glysoja_011488, glysoja_039430, glysoja_042456, glysoja_034695, glysoja_033159, glysoja_048402, glysoja_017477, glysoja_023245, glysoja_039819, glysoja_049113, glysoja_043727, glysoja_002137, glysoja_041468, glysoja_046682, glysoja_012146, glysoja_007179, glysoja_015668,
glysoja_026703, glysoja_039668, glysoja_003576, glysoja_040101, glysoja_007001, glysoja_021013, glysoja_035846, glysoja_008064, glysoja_021546, glysoja_016312, glysoja_006077, glysoja_040850, glysoja_025079, glysoja_042574, glysoja_013479, glysoja_019643, glysoja_035302, glysoja_018785, glysoja_049782, glysoja_031101, glysoja_028245, glysoja_013178, glysoja_000603, glysoja_033715, glysoja_036067,
glysoja_049753, glysoja_018227, glysoja_033889, glysoja_015679, glysoja_004389, glysoja_007597, glysoja_043078, glysoja_023712, glysoja_035171, glysoja_039541, glysoja_046146, glysoja_013214, glysoja_019424, glysoja_010286, glysoja_038678, glysoja_026336, glysoja_037719, glysoja_036886, glysoja_010163, glysoja_013956, glysoja_030618, glysoja_011893, glysoja_008624, glysoja_044118, glysoja_026509,
glysoja_041844, glysoja_036617, glysoja_042610, glysoja_014974, glysoja_044199, glysoja_011653, glysoja_038843, glysoja_047008, glysoja_043617, glysoja_022442, glysoja_035748, glysoja_020358, glysoja_016531, glysoja_015557, glysoja_022289, glysoja_041205, glysoja_001621, glysoja_010534, glysoja_046495, glysoja_046709, glysoja_012056, glysoja_033356, glysoja_031811, glysoja_013655, glysoja_024583,
glysoja_000278, glysoja_021046, glysoja_035667, glysoja_009863, glysoja_035976, glysoja_026325, glysoja_014328, glysoja_044351, glysoja_006160, glysoja_022092, glysoja_014547, glysoja_037539, glysoja_040233, glysoja_035152, glysoja_033329, glysoja_033231, glysoja_027976, glysoja_041163, glysoja_005164, glysoja_011073, glysoja_006515, glysoja_034333, glysoja_012040, glysoja_044971, glysoja_021031,
glysoja_024021, glysoja_033019, glysoja_049839, glysoja_032435, glysoja_026153, glysoja_047122, glysoja_011382, glysoja_041985, glysoja_045403, glysoja_034294, glysoja_013321, glysoja_035366, glysoja_001179, glysoja_008560, glysoja_039079, glysoja_030859, glysoja_030133, glysoja_025975, glysoja_042415, glysoja_045440, glysoja_020649, glysoja_032242, glysoja_031868, glysoja_041052, glysoja_005604,
glysoja_026514, glysoja_027321, glysoja_002139, glysoja_033837, glysoja_005845, glysoja_023068, glysoja_003909, glysoja_017448, glysoja_016487, glysoja_037166, glysoja_027093, glysoja_008012, glysoja_028134, glysoja_022853, glysoja_049847, glysoja_002196, glysoja_043472, glysoja_023031, glysoja_009161, glysoja_008239, glysoja_043277, glysoja_002347, glysoja_031395, glysoja_042912, glysoja_010178,
glysoja_007933, glysoja_042883, glysoja_008214, glysoja_010735, glysoja_048157, glysoja_043638, glysoja_043749, glysoja_049287, glysoja_027431, glysoja_018903, glysoja_002083, glysoja_047642, glysoja_017322, glysoja_024754, glysoja_044334, glysoja_021303, glysoja_009775, glysoja_045764, glysoja_031986, glysoja_026435, glysoja_037893, glysoja_036758, glysoja_006080, glysoja_003680, glysoja_036419,
glysoja_028463, glysoja_016400, glysoja_026344, glysoja_034357, glysoja_030623, glysoja_002738, glysoja_050383, glysoja_001094, glysoja_010885, glysoja_024423, glysoja_006330, glysoja_035560, glysoja_021384, glysoja_036956, glysoja_026634, glysoja_010932, glysoja_038905, glysoja_035272, glysoja_019602, glysoja_037350, glysoja_028648, glysoja_048360, glysoja_044671, glysoja_014036, glysoja_030011,
glysoja_040066, glysoja_046538, glysoja_012945, glysoja_039973, glysoja_023215, glysoja_003661, glysoja_019282, glysoja_019668, glysoja_007519, glysoja_020403, glysoja_008994, glysoja_024233, glysoja_001941, glysoja_042965, glysoja_003470, glysoja_023811, glysoja_017759, glysoja_010477, glysoja_009598, glysoja_046185, glysoja_049895, glysoja_019148, glysoja_050014, glysoja_032197, glysoja_040318,
glysoja_049758, glysoja_050134, glysoja_024210, glysoja_041074, glysoja_009178, glysoja_003367, glysoja_040596, glysoja_032339, glysoja_044439, glysoja_007849, glysoja_020175, glysoja_050019, glysoja_049613, glysoja_018066, glysoja_039120, glysoja_019124, glysoja_032040, glysoja_022463, glysoja_009546, glysoja_030354, glysoja_009778, glysoja_008079, glysoja_019051, glysoja_024708, glysoja_038375,
glysoja_026280, glysoja_008227, glysoja_039047, glysoja_012822, glysoja_044426, glysoja_033813, glysoja_007852, glysoja_015244, glysoja_040062, glysoja_010566, glysoja_039365, glysoja_024940, glysoja_015589, glysoja_012368, glysoja_034679, glysoja_026176, glysoja_049336, glysoja_005510, glysoja_039024, glysoja_040109, glysoja_001251, glysoja_007149, glysoja_035671, glysoja_000705, glysoja_016681,
glysoja_011000, glysoja_015096, glysoja_007815, glysoja_000921, glysoja_007399, glysoja_046877, glysoja_030324, glysoja_030731, glysoja_006085, glysoja_031587, glysoja_039183, glysoja_006848, glysoja_044225, glysoja_009605, glysoja_008634, glysoja_038512, glysoja_039644, glysoja_007826, glysoja_010913, glysoja_028379, glysoja_031141, glysoja_020627, glysoja_028404, glysoja_014062, glysoja_040702,
glysoja_026727, glysoja_006032, glysoja_004870, glysoja_017316, glysoja_043511, glysoja_028327, glysoja_038509, glysoja_011999, glysoja_039835, glysoja_045502, glysoja_009440, glysoja_006697, glysoja_039921, glysoja_000106, glysoja_004806, glysoja_036194, glysoja_033035, glysoja_037459, glysoja_030250, glysoja_008373, glysoja_028032, glysoja_021229, glysoja_041968, glysoja_026914, glysoja_039601,
glysoja_010723, glysoja_028527, glysoja_001456, glysoja_035165, glysoja_031305, glysoja_045257, glysoja_003472, glysoja_040255, glysoja_036399, glysoja_039795, glysoja_021204, glysoja_015799, glysoja_005132, glysoja_043416, glysoja_026984, glysoja_046296, glysoja_004987, glysoja_002304, glysoja_008904, glysoja_039078, glysoja_005166, glysoja_034267, glysoja_003530, glysoja_023694, glysoja_003302,
glysoja_023628, glysoja_004367, glysoja_002996, glysoja_039682, glysoja_033790, glysoja_026095, glysoja_047960, glysoja_035916, glysoja_016010, glysoja_010884, glysoja_032896, glysoja_006661, glysoja_038611, glysoja_019650, glysoja_003756, glysoja_040710, glysoja_016309, glysoja_024631, glysoja_045541, glysoja_021454, glysoja_042167, glysoja_031736, glysoja_038112, glysoja_023268, glysoja_003787,
glysoja_021406, glysoja_020748, glysoja_007085, glysoja_045328, glysoja_045994, glysoja_017486, glysoja_007013, glysoja_038326, glysoja_000814, glysoja_030080, glysoja_037711, glysoja_031863, glysoja_022595, glysoja_009827, glysoja_042170, glysoja_008968, glysoja_039958, glysoja_048994, glysoja_008220, glysoja_009740, glysoja_036516, glysoja_041239, glysoja_025909, glysoja_031994, glysoja_017695,
glysoja_035954, glysoja_043990, glysoja_010990, glysoja_044200, glysoja_019825, glysoja_008708, glysoja_032141, glysoja_027126, glysoja_036610, glysoja_015750, glysoja_012613, glysoja_033510, glysoja_003169, glysoja_025100, glysoja_014918, glysoja_037148, glysoja_003740, glysoja_030651, glysoja_030003, glysoja_047500, glysoja_033395, glysoja_034706, glysoja_040882, glysoja_042418, glysoja_026721,
glysoja_032800, glysoja_012232, glysoja_004645, glysoja_009185, glysoja_049547, glysoja_029805, glysoja_003750, glysoja_026989, glysoja_011854, glysoja_004889, glysoja_001158, glysoja_006565, glysoja_047820, glysoja_043517, glysoja_040194, glysoja_035926, glysoja_008579, glysoja_034318, glysoja_048889, glysoja_018503, glysoja_016629, glysoja_014211, glysoja_030894, glysoja_031609, glysoja_004480,
glysoja_025506, glysoja_028929, glysoja_027726, glysoja_010267, glysoja_000027, glysoja_028099, glysoja_010712, glysoja_045673, glysoja_018349, glysoja_023967, glysoja_025482, glysoja_032696, glysoja_025134, glysoja_041586, glysoja_029889, glysoja_013394, glysoja_015790, glysoja_042943, glysoja_041280, glysoja_000347, glysoja_025617, glysoja_007979, glysoja_006202, glysoja_006615, glysoja_026494,
glysoja_024175, glysoja_014582, glysoja_025838, glysoja_028670, glysoja_041672, glysoja_003424, glysoja_021388, glysoja_035384, glysoja_041533, glysoja_037478, glysoja_012436, glysoja_035362, glysoja_045787, glysoja_004116, glysoja_006928, glysoja_026857, glysoja_031083, glysoja_045202, glysoja_028574, glysoja_000034, glysoja_001293, glysoja_003240, glysoja_039678, glysoja_034786, glysoja_025094,
glysoja_034033, glysoja_020756, glysoja_010105, glysoja_016783, glysoja_025268, glysoja_044323, glysoja_035791, glysoja_002543, glysoja_022067, glysoja_046546, glysoja_048907, glysoja_010020, glysoja_028650, glysoja_016059, glysoja_031989, glysoja_040052, glysoja_021525, glysoja_030532, glysoja_021847, glysoja_035970, glysoja_017047, glysoja_007308, glysoja_003473, glysoja_028161, glysoja_048971,
glysoja_017787, glysoja_037398, glysoja_006949, glysoja_023971, glysoja_010066, glysoja_032975, glysoja_028338, glysoja_000418, glysoja_026254, glysoja_047273, glysoja_008129, glysoja_002451, glysoja_018487, glysoja_023949, glysoja_017390, glysoja_035284, glysoja_044405, glysoja_043822, glysoja_027282, glysoja_047116, glysoja_024644, glysoja_035739, glysoja_002257, glysoja_005555, glysoja_034809,
glysoja_034578, glysoja_007972, glysoja_000385, glysoja_034725, glysoja_042013, glysoja_022474, glysoja_039323, glysoja_047985, glysoja_044532, glysoja_029387, glysoja_043862, glysoja_016762, glysoja_029725, glysoja_022948, glysoja_015097, glysoja_026544, glysoja_038879, glysoja_008669, glysoja_004904, glysoja_044425, glysoja_043502, glysoja_012524, glysoja_050131, glysoja_018641, glysoja_026591,
glysoja_000776, glysoja_036387, glysoja_029651, glysoja_032511, glysoja_031001, glysoja_026698, glysoja_029079, glysoja_013380, glysoja_006042, glysoja_020789, glysoja_015694, glysoja_016673, glysoja_005207, glysoja_014172, glysoja_028906, glysoja_003775, glysoja_028516, glysoja_004286, glysoja_009166, glysoja_042007, glysoja_044259, glysoja_004199, glysoja_048746, glysoja_010487, glysoja_027510,
glysoja_033852, glysoja_041073, glysoja_031139, glysoja_036268, glysoja_000836, glysoja_030703, glysoja_014146, glysoja_028592, glysoja_014604, glysoja_037088, glysoja_024181, glysoja_025804, glysoja_044292, glysoja_045719, glysoja_014844, glysoja_028076, glysoja_029560, glysoja_007887, glysoja_046505, glysoja_039698, glysoja_046649, glysoja_009686, glysoja_034844, glysoja_004996, glysoja_014546,
glysoja_026709, glysoja_006015, glysoja_040362, glysoja_035278, glysoja_045575, glysoja_031819, glysoja_008035, glysoja_001545, glysoja_015412, glysoja_016941, glysoja_028988, glysoja_029842, glysoja_012861, glysoja_013473, glysoja_008328, glysoja_003601, glysoja_015670, glysoja_017888, glysoja_028152, glysoja_048781, glysoja_042308, glysoja_018364, glysoja_004053, glysoja_031240, glysoja_007538,
glysoja_007971, glysoja_001125, glysoja_020979, glysoja_038963, glysoja_029625, glysoja_048758, glysoja_018339, glysoja_021791, glysoja_000665, glysoja_039818, glysoja_031371, glysoja_033414, glysoja_034345, glysoja_022765, glysoja_026807, glysoja_042289, glysoja_003877, glysoja_039716, glysoja_004571, glysoja_042242, glysoja_049692, glysoja_026847, glysoja_014761, glysoja_025271, glysoja_049569,
glysoja_031098, glysoja_006590, glysoja_039980, glysoja_043819, glysoja_000722, glysoja_023981, glysoja_020048, glysoja_010940, glysoja_011503, glysoja_007613, glysoja_001891, glysoja_039328, glysoja_045475, glysoja_005902, glysoja_008798, glysoja_031041, glysoja_030307, glysoja_025274, glysoja_031018, glysoja_013420, glysoja_009840, glysoja_022241, glysoja_035126, glysoja_020932, glysoja_033083,
glysoja_000179, glysoja_020873, glysoja_017096, glysoja_000367, glysoja_016288, glysoja_004130, glysoja_008925, glysoja_011656, glysoja_000190, glysoja_039311, glysoja_042680, glysoja_034127, glysoja_047020, glysoja_039569, glysoja_029585, glysoja_037488, glysoja_005754, glysoja_043211, glysoja_027496, glysoja_029520, glysoja_006409, glysoja_027296, glysoja_021752, glysoja_019569, glysoja_042015,
glysoja_015264, glysoja_000193, glysoja_007838, glysoja_007777, glysoja_024183, glysoja_028055, glysoja_050278, glysoja_044205, glysoja_020868, glysoja_026792, glysoja_016789, glysoja_006467, glysoja_044793, glysoja_023163, glysoja_042712, glysoja_029883, glysoja_008224, glysoja_004173, glysoja_047341, glysoja_017031, glysoja_031487, glysoja_042461, glysoja_015821, glysoja_010539, glysoja_023126,
glysoja_004198, glysoja_046605, glysoja_019973, glysoja_006086, glysoja_012890, glysoja_035389, glysoja_014721, glysoja_013592, glysoja_008178, glysoja_009275, glysoja_022941, glysoja_003652, glysoja_043580, glysoja_039531, glysoja_033206, glysoja_040398, glysoja_022189, glysoja_016645, glysoja_010453, glysoja_037349, glysoja_021449, glysoja_021248, glysoja_039844, glysoja_012017, glysoja_032816,
glysoja_002005, glysoja_041258, glysoja_040106, glysoja_011913, glysoja_024952, glysoja_009627, glysoja_044062, glysoja_028031, glysoja_047111, glysoja_029644, glysoja_018797, glysoja_010627, glysoja_029708, glysoja_021736, glysoja_009675, glysoja_006412, glysoja_018016, glysoja_002328, glysoja_003028, glysoja_036472, glysoja_030759, glysoja_022465, glysoja_043501, glysoja_035922, glysoja_036710,
glysoja_046208, glysoja_038692, glysoja_038730, glysoja_036826, glysoja_029836, glysoja_018188, glysoja_025130, glysoja_003180, glysoja_009216, glysoja_008873, glysoja_026372, glysoja_011800, glysoja_014545, glysoja_045250, glysoja_043179, glysoja_006018, glysoja_032883, glysoja_035486, glysoja_019629, glysoja_000093, glysoja_048468, glysoja_022591, glysoja_004057, glysoja_020760, glysoja_018426,
glysoja_025317, glysoja_010111, glysoja_031756, glysoja_020701, glysoja_021020, glysoja_033362, glysoja_041068, glysoja_028475, glysoja_030762, glysoja_026173, glysoja_039398, glysoja_014091, glysoja_023931, glysoja_014798, glysoja_010865, glysoja_019035, glysoja_012389, glysoja_027424, glysoja_002276, glysoja_027691, glysoja_027192, glysoja_035435, glysoja_030520, glysoja_006174, glysoja_007493,
glysoja_000116, glysoja_040114, glysoja_024436, glysoja_046995, glysoja_041524, glysoja_021286, glysoja_022673, glysoja_042497, glysoja_044580, glysoja_001553, glysoja_003261, glysoja_033655, glysoja_024801, glysoja_032710, glysoja_005477, glysoja_041503, glysoja_011828, glysoja_003900, glysoja_047963, glysoja_022108, glysoja_040934, glysoja_047375, glysoja_027231, glysoja_018694, glysoja_006968,
glysoja_037622, glysoja_020053, glysoja_007895, glysoja_032562, glysoja_018004, glysoja_018771, glysoja_022090, glysoja_023037, glysoja_030582, glysoja_047209, glysoja_001409, glysoja_048102, glysoja_021032, glysoja_034644, glysoja_033117, glysoja_022557, glysoja_001275, glysoja_005666, glysoja_009972, glysoja_013360, glysoja_013049, glysoja_028850, glysoja_029879, glysoja_003377, glysoja_044724,
glysoja_037032, glysoja_023474, glysoja_038819, glysoja_003551, glysoja_032375, glysoja_044584, glysoja_020425, glysoja_005223, glysoja_040181, glysoja_012139, glysoja_013603, glysoja_038699, glysoja_014801, glysoja_003696, glysoja_026412, glysoja_011652, glysoja_046897, glysoja_013301, glysoja_050114, glysoja_002609, glysoja_001898, glysoja_019548, glysoja_027714, glysoja_012576, glysoja_050081,
glysoja_023666, glysoja_002720, glysoja_042903, glysoja_011493, glysoja_044279, glysoja_023706, glysoja_024323, glysoja_005669, glysoja_002581, glysoja_002827, glysoja_005160, glysoja_046934, glysoja_023823, glysoja_035944, glysoja_000994, glysoja_007595, glysoja_037673, glysoja_042755, glysoja_005537, glysoja_031606, glysoja_003865, glysoja_017308, glysoja_021062, glysoja_003171, glysoja_012171,
glysoja_000786, glysoja_000479, glysoja_034579, glysoja_011502, glysoja_033292, glysoja_014216, glysoja_028524, glysoja_046028, glysoja_005491, glysoja_032501, glysoja_049536, glysoja_046406, glysoja_005933, glysoja_042994, glysoja_026205, glysoja_045157, glysoja_041318, glysoja_039976, glysoja_021232, glysoja_000915, glysoja_041975, glysoja_026725, glysoja_033085, glysoja_046318, glysoja_023232,
glysoja_039804, glysoja_036502, glysoja_034727, glysoja_017770, glysoja_034041, glysoja_043392, glysoja_036575, glysoja_033545, glysoja_039149, glysoja_026806, glysoja_027017, glysoja_017437, glysoja_011594, glysoja_036436, glysoja_046179, glysoja_018692, glysoja_010220, glysoja_004497, glysoja_040837, glysoja_016451, glysoja_002001, glysoja_030563, glysoja_030049, glysoja_036238, glysoja_026246,
glysoja_002874, glysoja_027518, glysoja_002200, glysoja_006774, glysoja_014986, glysoja_038914, glysoja_011841, glysoja_043921, glysoja_007980, glysoja_006883, glysoja_006098, glysoja_030034, glysoja_048183, glysoja_047419, glysoja_019780, glysoja_046940, glysoja_021967, glysoja_014495, glysoja_049432, glysoja_031194, glysoja_012467, glysoja_034243, glysoja_007483, glysoja_023255, glysoja_041337,
glysoja_032455, glysoja_006341, glysoja_000011, glysoja_019875, glysoja_043559, glysoja_025718, glysoja_008995, glysoja_023682, glysoja_025050, glysoja_000769, glysoja_007260, glysoja_039861, glysoja_013654, glysoja_027497, glysoja_026345, glysoja_005437, glysoja_010550, glysoja_035237, glysoja_044906, glysoja_012631, glysoja_019443, glysoja_045003, glysoja_049223, glysoja_003780, glysoja_035981,
glysoja_045228, glysoja_015793, glysoja_002496, glysoja_025602, glysoja_020975, glysoja_027460, glysoja_015595, glysoja_019824, glysoja_028797, glysoja_009672, glysoja_004381, glysoja_023412, glysoja_030608, glysoja_034389, glysoja_016770, glysoja_040207, glysoja_045063, glysoja_038705, glysoja_018030, glysoja_044113, glysoja_025648, glysoja_041807, glysoja_018844, glysoja_027938, glysoja_012148,
glysoja_006880, glysoja_002177, glysoja_004903, glysoja_043007, glysoja_034392, glysoja_035885, glysoja_000283, glysoja_013251, glysoja_013548, glysoja_046211, glysoja_007078, glysoja_027970, glysoja_018663, glysoja_017845, glysoja_031050, glysoja_011642, glysoja_026561, glysoja_040269, glysoja_006680, glysoja_036487, glysoja_042520, glysoja_024869, glysoja_035118, glysoja_027184, glysoja_045957,
glysoja_042964, glysoja_039688, glysoja_008270, glysoja_038164, glysoja_029638, glysoja_017719, glysoja_006496, glysoja_023742, glysoja_023203, glysoja_030310, glysoja_036850, glysoja_014878, glysoja_013015, glysoja_010253, glysoja_014733, glysoja_019520, glysoja_037172, glysoja_049216, glysoja_037933, glysoja_032709, glysoja_044168, glysoja_017169, glysoja_043533, glysoja_026724, glysoja_010011,
glysoja_030642, glysoja_020486, glysoja_034729, glysoja_006759, glysoja_022742, glysoja_040087, glysoja_043764, glysoja_003222, glysoja_036373, glysoja_017463, glysoja_033975, glysoja_034990, glysoja_005631, glysoja_011763, glysoja_032224, glysoja_041510, glysoja_024063, glysoja_043297, glysoja_033987, glysoja_023404, glysoja_040669, glysoja_029896, glysoja_038442, glysoja_037694, glysoja_047700,
glysoja_019858, glysoja_045516, glysoja_027248, glysoja_031258, glysoja_016769, glysoja_016298, glysoja_025463, glysoja_047553, glysoja_036343, glysoja_018435, glysoja_039128, glysoja_038272, glysoja_036549, glysoja_021105, glysoja_030784, glysoja_013873, glysoja_049468, glysoja_045639, glysoja_007492, glysoja_020892, glysoja_039481, glysoja_043154, glysoja_017799, glysoja_031862, glysoja_034350,
glysoja_041120, glysoja_006014, glysoja_003950, glysoja_047025, glysoja_020515, glysoja_035330, glysoja_014526, glysoja_010501, glysoja_012789, glysoja_018790, glysoja_041440, glysoja_000648, glysoja_025980, glysoja_014880, glysoja_006692, glysoja_036001, glysoja_029843, glysoja_043245, glysoja_024384, glysoja_005867, glysoja_044847, glysoja_037098, glysoja_035125, glysoja_028175, glysoja_005886,
glysoja_047846, glysoja_045353, glysoja_045178, glysoja_017839, glysoja_004084, glysoja_019355, glysoja_020632, glysoja_008511, glysoja_024340, glysoja_040077, glysoja_029069, glysoja_029901, glysoja_008920, glysoja_020208, glysoja_029902, glysoja_007321, glysoja_044682, glysoja_038781, glysoja_014449, glysoja_021249, glysoja_027051, glysoja_050251, glysoja_015712, glysoja_032142, glysoja_041744,
glysoja_018444, glysoja_016519, glysoja_028765, glysoja_043959, glysoja_007421, glysoja_007553, glysoja_008547, glysoja_023122, glysoja_049572, glysoja_026750, glysoja_008157, glysoja_033245, glysoja_031628, glysoja_048909, glysoja_008938, glysoja_028208, glysoja_043044, glysoja_037064, glysoja_039815, glysoja_009162, glysoja_017495, glysoja_021961, glysoja_029737, glysoja_040422, glysoja_016341,
glysoja_045645, glysoja_047813, glysoja_010560, glysoja_002309, glysoja_016636, glysoja_011239, glysoja_016488, glysoja_045198, glysoja_038263, glysoja_036351, glysoja_022262, glysoja_023108, glysoja_033415, glysoja_035893, glysoja_016753, glysoja_015156, glysoja_037368, glysoja_005989, glysoja_045433, glysoja_018984, glysoja_046198, glysoja_023236, glysoja_048106, glysoja_038044, glysoja_048034,
glysoja_027708, glysoja_029080, glysoja_049744, glysoja_025625, glysoja_050204, glysoja_050393, glysoja_024419, glysoja_016680, glysoja_019159, glysoja_044581, glysoja_047120, glysoja_004536, glysoja_048954, glysoja_035770, glysoja_045843, glysoja_029992, glysoja_021805, glysoja_042973, glysoja_001105, glysoja_041784, glysoja_048248, glysoja_011293, glysoja_038310, glysoja_028299, glysoja_015914,
glysoja_029946, glysoja_038099, glysoja_033152, glysoja_017380, glysoja_030530, glysoja_040319, glysoja_024559, glysoja_039217, glysoja_000765, glysoja_041055, glysoja_029652, glysoja_004257, glysoja_014345, glysoja_021855, glysoja_032701, glysoja_011205, glysoja_000228, glysoja_000318, glysoja_018624, glysoja_031224, glysoja_006732, glysoja_018965, glysoja_036397, glysoja_018434, glysoja_023140,
glysoja_021103, glysoja_041685, glysoja_023274, glysoja_005474, glysoja_011882, glysoja_005269, glysoja_027794, glysoja_048826, glysoja_049931, glysoja_009032, glysoja_000466, glysoja_022882, glysoja_022037, glysoja_010452, glysoja_008238, glysoja_002507, glysoja_020471, glysoja_050336, glysoja_049090, glysoja_036413, glysoja_002510, glysoja_021226, glysoja_027426, glysoja_006529, glysoja_039143,
glysoja_002537, glysoja_007932, glysoja_008620, glysoja_038793, glysoja_045709, glysoja_001846, glysoja_024205, glysoja_007952, glysoja_021628, glysoja_016900, glysoja_026411, glysoja_013277, glysoja_000877, glysoja_003318, glysoja_045297, glysoja_018057, glysoja_035592, glysoja_035025, glysoja_035102, glysoja_006415, glysoja_040079, glysoja_022021, glysoja_032026, glysoja_005996, glysoja_012832,
glysoja_013762, glysoja_034892, glysoja_018852, glysoja_038588, glysoja_009936, glysoja_037845, glysoja_044070, glysoja_028220, glysoja_045685, glysoja_011627, glysoja_043917, glysoja_014252, glysoja_042667, glysoja_003967, glysoja_039911, glysoja_016933, glysoja_038787, glysoja_050268, glysoja_001647, glysoja_002022, glysoja_042423, glysoja_000234, glysoja_019347, glysoja_033389, glysoja_009325,
glysoja_046392, glysoja_029319, glysoja_020698, glysoja_030989, glysoja_016196, glysoja_035340, glysoja_048834, glysoja_032247, glysoja_007898, glysoja_000520, glysoja_030566, glysoja_014387, glysoja_035277, glysoja_024670, glysoja_004819, glysoja_031080, glysoja_013054, glysoja_017077, glysoja_040904, glysoja_020610, glysoja_010326, glysoja_048364, glysoja_022567, glysoja_026587, glysoja_000277,
glysoja_032369, glysoja_024240, glysoja_017518, glysoja_041631, glysoja_022031, glysoja_038347, glysoja_028939, glysoja_036970, glysoja_025299, glysoja_020638, glysoja_026658, glysoja_043014, glysoja_003710, glysoja_004390, glysoja_045959, glysoja_032769, glysoja_024273, glysoja_039096, glysoja_043824, glysoja_019572, glysoja_014039, glysoja_049024, glysoja_023343, glysoja_027323, glysoja_039041,
glysoja_016662, glysoja_027740, glysoja_033436, glysoja_040191, glysoja_027515, glysoja_009079, glysoja_001201, glysoja_029863, glysoja_024787, glysoja_009152, glysoja_028522, glysoja_005280, glysoja_026635, glysoja_035882, glysoja_047119, glysoja_023093, glysoja_007462, glysoja_037556, glysoja_029370, glysoja_002795, glysoja_023852, glysoja_043520, glysoja_027611, glysoja_009889, glysoja_009090,
glysoja_019348, glysoja_008234, glysoja_007484, glysoja_043765, glysoja_033752, glysoja_047092, glysoja_027287, glysoja_044482, glysoja_044825, glysoja_040368, glysoja_020493, glysoja_019910, glysoja_022764, glysoja_025403, glysoja_012564, glysoja_005388, glysoja_029409, glysoja_041413, glysoja_004984, glysoja_034190, glysoja_010678, glysoja_002440, glysoja_003410, glysoja_032893, glysoja_038995,
glysoja_013579, glysoja_048359, glysoja_004945, glysoja_025525, glysoja_034676, glysoja_045072, glysoja_040292, glysoja_003790, glysoja_012304, glysoja_044563, glysoja_024602, glysoja_003632, glysoja_008518, glysoja_042823, glysoja_018419, glysoja_028454, glysoja_035436, glysoja_003198, glysoja_033491, glysoja_017747, glysoja_014372, glysoja_044999, glysoja_013686, glysoja_004647, glysoja_027328,
glysoja_043372, glysoja_015544, glysoja_026358, glysoja_021154, glysoja_023627, glysoja_005995, glysoja_041402, glysoja_008781, glysoja_012929, glysoja_028196, glysoja_010869, glysoja_035258, glysoja_034581, glysoja_001761, glysoja_026294, glysoja_005218, glysoja_003062, glysoja_031074, glysoja_011343, glysoja_021832, glysoja_004852, glysoja_019177, glysoja_003973, glysoja_020422, glysoja_032683,
glysoja_049684, glysoja_014945, glysoja_032980, glysoja_003783, glysoja_000013, glysoja_013255, glysoja_036869, glysoja_005524, glysoja_004570, glysoja_036386, glysoja_013057, glysoja_043442, glysoja_025485, glysoja_005992, glysoja_041372, glysoja_018456, glysoja_028493, glysoja_035396, glysoja_046155, glysoja_015837, glysoja_025449, glysoja_038969, glysoja_040514, glysoja_007379, glysoja_041823,
glysoja_000021, glysoja_026924, glysoja_014679, glysoja_003212, glysoja_035908, glysoja_018410, glysoja_038068, glysoja_005399, glysoja_015961, glysoja_016646, glysoja_003955, glysoja_042901, glysoja_040433, glysoja_009497, glysoja_011570, glysoja_022248, glysoja_041690, glysoja_032119, glysoja_004710, glysoja_031790, glysoja_005864, glysoja_029940, glysoja_029797, glysoja_033289, glysoja_015917,
glysoja_021885, glysoja_025802, glysoja_013425, glysoja_034721, glysoja_035470, glysoja_037725, glysoja_029288, glysoja_022174, glysoja_014201, glysoja_014161, glysoja_041912, glysoja_043564, glysoja_000823, glysoja_043989, glysoja_035240, glysoja_013379, glysoja_011370, glysoja_004752, glysoja_036615, glysoja_049199, glysoja_012568, glysoja_027893, glysoja_006799, glysoja_041399, glysoja_017544,
glysoja_046598, glysoja_004243, glysoja_006203, glysoja_028353, glysoja_017378, glysoja_029817, glysoja_008848, glysoja_036370, glysoja_035321, glysoja_043246, glysoja_040242, glysoja_034638, glysoja_049456, glysoja_045465, glysoja_026136, glysoja_008371, glysoja_004603, glysoja_012469, glysoja_038721, glysoja_019654, glysoja_009240, glysoja_026673, glysoja_029038, glysoja_019606, glysoja_002896,
glysoja_046384, glysoja_015012, glysoja_049797, glysoja_011471, glysoja_049865, glysoja_044904, glysoja_033611, glysoja_015009, glysoja_002799, glysoja_029624, glysoja_023542, glysoja_016283, glysoja_007093, glysoja_010840, glysoja_039237, glysoja_027548, glysoja_002879, glysoja_044819, glysoja_024184, glysoja_011970, glysoja_045145, glysoja_020817, glysoja_039773, glysoja_005402, glysoja_050319,
glysoja_003152, glysoja_046821, glysoja_003150, glysoja_040240, glysoja_045828, glysoja_036882, glysoja_040102, glysoja_008216, glysoja_031683, glysoja_038513, glysoja_048250, glysoja_033156, glysoja_038274, glysoja_001503, glysoja_034136, glysoja_044891, glysoja_006999, glysoja_013803, glysoja_003677, glysoja_038191, glysoja_011899, glysoja_013833, glysoja_039567, glysoja_019734, glysoja_006638,
glysoja_031680, glysoja_043194, glysoja_002175, glysoja_002406, glysoja_011312, glysoja_008587, glysoja_022961, glysoja_018728, glysoja_028759, glysoja_014189, glysoja_024456, glysoja_016577, glysoja_038466, glysoja_037407, glysoja_025649, glysoja_026112, glysoja_006917, glysoja_010754, glysoja_019361

Regulon: glysoja_004406 targets
